MapMan bin: Photosynthesis > photophosphorylation > photosystem II > repair and reassembly cycle > protease (FtsH1/5)
Species: Triticum aestivum
Database: MapMan bin assignment (PLAZA 5.0)
Identifier: 1.1.1.4.1
Parent bin: Photosynthesis > photophosphorylation > photosystem II > repair and reassembly cycle

Genes assigned to this bin (3):
- LOC123149765 (ATP-dependent zinc metalloprotease FTSH 1, chloroplastic)
- LOC123162610 (ATP-dependent zinc metalloprotease FTSH 1, chloroplastic)
- LOC123168509 (ATP-dependent zinc metalloprotease FTSH 1, chloroplastic)
